Pectin degradation in Termitidicoccus mucosus

Class: Glycan metabolism. Proteins placed by automatic annotation (unreviewed entries).

Sub-pathway: 2-dehydro-3-deoxy-D-gluconate from pectin
Step 1 of 5: pectinesterase (EC 3.1.1.11). Genes: AW736_25020 (A0A178IDT5)
  [(1->4)-alpha-D-galacturonosyl methyl ester](n) + n H2O = [(1->4)-alpha-D-galacturonosyl](n) + n methanol + n H(+) [RHEA:22380]
